Organism: Davidia involucrata
Source: MapMan bin assignment (PLAZA 5.0)

Genes assigned to this bin (4):
Dinv03004, Dinv19684, Dinv22438, Dinv29466

MapMan bin: Protein modification > ADP-ribosylation > protein ADP-ribosyltransferase (PARP)
Identifier: 18.5.1
Parent bin: Protein modification > ADP-ribosylation
